alanine biosynthesis III

Organism: Yersinia pestis CO92
Source: YPES214092Cyc 21.5 (computationally predicted pathway/genome database)

Identifier: PWY0-1021
Pathway class: L-alanine Biosynthesis
Part of: superpathway of alanine biosynthesis
Evidence: computational

Reaction steps:
1. an [L-cysteine desulfurase] + L-cysteine => an S-sulfanyl-[L-cysteine desulfurase] + L-alanine (EC 2.8.1.7; RXN0-308)
   enzyme: cysteine desulfurase, encoded by iscS (YPO2896), YPO2401, YPO2403, sufC (YPO2402)

Genes (4): YPO_RS15450, sufD, sufB, sufC
